Intestinal hexose absorption

Organism: Caenorhabditis elegans
Source: Reactome R-CEL-8981373; GO: intestinal hexose absorption (GO:0106001)

Inferred computationally, by protein orthology, from the curated human pathway; names of forms and residue numbers follow that pathway's proteins.

References, PMID: 9815014, 16186415, 15546855

Parent pathway: Intestinal absorption

Steps in order:

(1) Transport (influx) of fructose by GLUT5
Equation: Fru [extracellular region] -> Fru [cytosol]
Enzyme or catalyst: Homologues of SLC2A5 [plasma membrane], fructose transmembrane transporter activity
Where:
  Fru = D-fructose
  Homologues of SLC2A5 = any of fdgt-2, SLC2A5 (C35A11.4), SLC2A5 (R09B5.11), SLC2A5 (fdgt-1), SLC2A5 (Y37A1A.3), SLC2A5 (C03B1.7), SLC2A5 (F13B12.2), SLC2A5 (F53H8.3), SLC2A5 (K09C4.5), SLC2A5 (K09C4.4), SLC2A5 (K09C4.1), slcf-2, SLC2A5 (ZK829.9), SLC2A5 (F11D5.7), SLC2A5 (C03B1.13), SLC2A5 (F48E3.2), SLC2A5 (F11D5.5), SLC2A5 (Y61A9LA.1), SLC2A5 (Y39B6A.41), SLC2A5 (Y39E4B.5), SLC2A5 (K08H10.6), SLC2A5 (K08F9.1)
References, PMID: 1550217, 1634504
Follows, from another pathway: sucrose + H2O => glucose + fructose (in Digestion of dietary carbohydrate)
Followed by: step 2

(2) SLC2A2 tetramer transports Fru, Gal, Glc from cytosol to extracellular region
Equation: Fru, Gal, Glc [cytosol] -> Fru, Gal, Glc [extracellular region]
Enzyme or catalyst: GLUT2 / SLC2A2 tetramer [plasma membrane], hexose transmembrane transporter activity
Where:
  Fru, Gal, Glc = any of Fru, D-galactose, Glc
  D-galactose = aldehydo-D-galactose
  Glc = D-glucopyranose
  GLUT2 / SLC2A2 tetramer = complex of 4 Homologues of SLC2A2
  Homologues of SLC2A2 = any of fdgt-2, SLC2A2 (C35A11.4), SLC2A2 (R09B5.11), SLC2A2 (fdgt-1), SLC2A2 (Y37A1A.3), SLC2A2 (C03B1.7), SLC2A2 (F13B12.2), SLC2A2 (F53H8.3), SLC2A2 (K09C4.5), SLC2A2 (K09C4.4), SLC2A2 (K09C4.1), slcf-2, SLC2A2 (ZK829.9), SLC2A2 (F11D5.7), SLC2A2 (C03B1.13), SLC2A2 (F48E3.2), SLC2A2 (F11D5.5), SLC2A2 (Y61A9LA.1), SLC2A2 (Y39B6A.41), SLC2A2 (Y39E4B.5), SLC2A2 (K08H10.6), SLC2A2 (K08F9.1)
References, PMID: 9751501, 1701966, 9354798, 8457197

Participating genes (22): C03B1.13, C03B1.7, C35A11.4, F11D5.5, F11D5.7, F13B12.2, F48E3.2, F53H8.3, K08F9.1, K08H10.6, K09C4.1, K09C4.4, K09C4.5, R09B5.11, Y37A1A.3, Y39B6A.41, Y39E4B.5, Y61A9LA.1, ZK829.9, fdgt-1, fdgt-2, slcf-2